Phenylalanine metabolism - Microbacterium suwonense
KEGG pathway msuw00360
Organism: Microbacterium suwonense (Prokaryotes > Bacteria > Actinomycetota > Microbacterium)
Projected from a reference pathway through KEGG orthologs, so not all of it need apply to this organism.
Class: Metabolism > Amino acid metabolism

Phenylacetate degradation, phenylaxetate => acetyl-CoA/succinyl-CoA (module M00878, partly present)
1. Phenylacetic acid => Phenylacetyl-CoA. Reaction R02539. No gene is listed for this step.
2. Phenylacetyl-CoA => 2-(1,2-Epoxy-1,2-dihydrophenyl)acetyl-CoA. Phenylacetyl-CoA + Oxygen + NADPH + H+ <=> 2-(1,2-Epoxy-1,2-dihydrophenyl)acetyl-CoA + H2O + NADP+ (R09838, EC 1.14.13.149). Catalysed by ring-1,2-phenylacetyl-CoA epoxidase subunit PaaA: paaA (GCM10025863_16290); ring-1,2-phenylacetyl-CoA epoxidase subunit PaaC: GCM10025863_16300; ring-1,2-phenylacetyl-CoA epoxidase subunit PaaD: paaD (GCM10025863_16310); ring-1,2-phenylacetyl-CoA epoxidase subunit PaaE: paaE (GCM10025863_16320).
3. 2-(1,2-Epoxy-1,2-dihydrophenyl)acetyl-CoA <=> 2-Oxepin-2(3H)-ylideneacetyl-CoA (R09837, EC 5.3.3.18). Catalysed by 2-(1,2-epoxy-1,2-dihydrophenyl)acetyl-CoA isomerase: GCM10025863_19790.
4. 2-Oxepin-2(3H)-ylideneacetyl-CoA => 3-Oxo-5,6-dehydrosuberyl-CoA semialdehyde. 2-Oxepin-2(3H)-ylideneacetyl-CoA + H2O <=> 3-Oxo-5,6-dehydrosuberyl-CoA semialdehyde (R09836, EC 3.3.2.12). Catalysed by oxepin-CoA hydrolase / 3-oxo-5,6-dehydrosuberyl-CoA semialdehyde dehydrogenase: paaZ (GCM10025863_16230).
5. 3-Oxo-5,6-dehydrosuberyl-CoA semialdehyde => 3-Oxo-5,6-dehydrosuberyl-CoA. 3-Oxo-5,6-dehydrosuberyl-CoA semialdehyde + NADP+ + H2O <=> 3-Oxo-5,6-dehydrosuberyl-CoA + NADPH + H+ (R09820, EC 1.2.1.91). Catalysed by oxepin-CoA hydrolase / 3-oxo-5,6-dehydrosuberyl-CoA semialdehyde dehydrogenase: paaZ.
6. 3-Oxo-5,6-dehydrosuberyl-CoA => 5-Carboxy-2-pentenoyl-CoA. 3-Oxo-5,6-dehydrosuberyl-CoA + CoA <=> 5-Carboxy-2-pentenoyl-CoA + Acetyl-CoA (R09839, EC 2.3.1.223). Catalysed by 2-(1,2-epoxy-1,2-dihydrophenyl)acetyl-CoA isomerase: GCM10025863_19790.
7. 5-Carboxy-2-pentenoyl-CoA => (3S)-3-Hydroxyadipyl-CoA. 5-Carboxy-2-pentenoyl-CoA + H2O <=> (3S)-3-Hydroxyadipyl-CoA (R06942, EC 4.2.1.17). Catalysed by enoyl-CoA hydratase: GCM10025863_30060.
8. (3S)-3-Hydroxyadipyl-CoA => 3-Oxoadipyl-CoA. (3S)-3-Hydroxyadipyl-CoA + NAD+ <=> 3-Oxoadipyl-CoA + NADH + H+ (R06941, EC 1.1.1.157). Catalysed by 3-hydroxybutyryl-CoA dehydrogenase: GCM10025863_16210.
9. 3-Oxoadipyl-CoA => Succinyl-CoA. Reaction R00829. No gene is listed for this step.

Trans-cinnamate degradation, trans-cinnamate => acetyl-CoA (module M00545, partly present)
1. trans-Cinnamate => cis-3-(3-Carboxyethenyl)-3,5-cyclohexadiene-1,2-diol. trans-Cinnamate + Oxygen + NADH + H+ <=> cis-3-(3-Carboxyethenyl)-3,5-cyclohexadiene-1,2-diol + NAD+ (R06783, EC 1.14.12.19). Catalysed by 3-phenylpropionate/trans-cinnamate dioxygenase ferredoxin reductase component: GCM10025863_20660; 3-phenylpropionate/trans-cinnamate dioxygenase ferredoxin component: GCM10025863_07060.
2. cis-3-(3-Carboxyethenyl)-3,5-cyclohexadiene-1,2-diol => trans-2,3-Dihydroxycinnamate. Reaction R06785. No gene is listed for this step.
3. From the substrate of step 1: trans-Cinnamate => trans-3-Hydroxycinnamate. Reaction R06781. No gene is listed for this step.
4. trans-3-Hydroxycinnamate => trans-2,3-Dihydroxycinnamate. trans-3-Hydroxycinnamate + Oxygen + NADH + H+ <=> trans-2,3-Dihydroxycinnamate + H2O + NAD+ (R06787, EC 1.14.13.127). Catalysed by 3-(3-hydroxy-phenyl)propionate hydroxylase: GCM10025863_18870, mhpA_2 (GCM10025863_18920).
5. trans-2,3-Dihydroxycinnamate => 2-Hydroxy-6-ketononatrienedioate. trans-2,3-Dihydroxycinnamate + Oxygen <=> 2-Hydroxy-6-ketononatrienedioate (R06788, EC 1.13.11.16). Catalysed by 2,3-dihydroxyphenylpropionate 1,2-dioxygenase: GCM10025863_18970.
6. 2-Hydroxy-6-ketononatrienedioate => 2-Hydroxy-2,4-pentadienoate. 2-Hydroxy-6-ketononatrienedioate + H2O <=> 2-Hydroxy-2,4-pentadienoate + Fumarate (R06789, EC 3.7.1.14). Catalysed by 2-hydroxy-6-oxonona-2,4-dienedioate hydrolase: GCM10025863_18960.
7. 2-Hydroxy-2,4-pentadienoate => 4-Hydroxy-2-oxopentanoate. 2-Hydroxy-2,4-pentadienoate + H2O <=> 4-Hydroxy-2-oxopentanoate (R02601, EC 4.2.1.80). Catalysed by 2-keto-4-pentenoate hydratase: mhpD (GCM10025863_18950).
8. 4-Hydroxy-2-oxopentanoate => Acetaldehyde. Reaction R00750. No gene is listed for this step.
9. Acetaldehyde <=> Acetyl-CoA. Reaction R00228. No gene is listed for this step.

Further reactions
  3-(2,3-Dihydroxyphenyl)propanoate => 2-Hydroxy-6-oxonona-2,4-diene-1,9-dioate. 3-(2,3-Dihydroxyphenyl)propanoate + Oxygen <=> 2-Hydroxy-6-oxonona-2,4-diene-1,9-dioate (R04376, EC 1.13.11.16). Catalysed by 2,3-dihydroxyphenylpropionate 1,2-dioxygenase: GCM10025863_18970.
  2-Hydroxy-6-oxonona-2,4-diene-1,9-dioate => Succinate + 2-Hydroxy-2,4-pentadienoate. 2-Hydroxy-2,4-pentadienoate + Succinate <=> 2-Hydroxy-6-oxonona-2,4-diene-1,9-dioate + H2O (R02603, EC 3.7.1.14). Catalysed by 2-hydroxy-6-oxonona-2,4-dienedioate hydrolase: GCM10025863_18960.
  3-(3-Hydroxyphenyl)propanoic acid => 3-(2,3-Dihydroxyphenyl)propanoate. 3-(3-Hydroxyphenyl)propanoic acid + Oxygen + NADH + H+ <=> 3-(2,3-Dihydroxyphenyl)propanoate + H2O + NAD+ (R06786, EC 1.14.13.127). Catalysed by 3-(3-hydroxy-phenyl)propionate hydroxylase: GCM10025863_18870, mhpA_2.
  Phenylpropanoate => cis-3-(Carboxy-ethyl)-3,5-cyclo-hexadiene-1,2-diol. Phenylpropanoate + Oxygen + NADH + H+ <=> cis-3-(Carboxy-ethyl)-3,5-cyclo-hexadiene-1,2-diol + NAD+ (R06782, EC 1.14.12.19). Catalysed by 3-phenylpropionate/trans-cinnamate dioxygenase ferredoxin reductase component: GCM10025863_20660; 3-phenylpropionate/trans-cinnamate dioxygenase ferredoxin component: GCM10025863_07060.
  Phenylacetyl-CoA => Phenylacetic acid. Phenylacetyl-CoA + H2O <=> Phenylacetic acid + CoA (R09840, EC 3.1.2.-). Catalysed by acyl-CoA thioesterase: paaI (GCM10025863_16240).
  Phenylpyruvate <=> L-Phenylalanine. L-Phenylalanine + 2-Oxoglutarate <=> Phenylpyruvate + L-Glutamate (R00694, EC 2.6.1.1, 2.6.1.9). Catalysed by aspartate aminotransferase: GCM10025863_32630; histidinol-phosphate aminotransferase: hisC (GCM10025863_04040), pat (GCM10025863_26830).
  D-Phenylalanine => Phenylpyruvate. D-Phenylalanine + H2O + Quinone <=> Phenylpyruvate + Ammonia + Hydroquinone (R01374, EC 1.4.5.1). Catalysed by D-amino-acid dehydrogenase: GCM10025863_24430.
  L-Phenylalanine => 2-Phenylacetamide. L-Phenylalanine + Oxygen <=> 2-Phenylacetamide + CO2 (R00698, EC 1.11.1.21). Catalysed by catalase-peroxidase: katG (GCM10025863_13670).
